Pathway: Homologous recombination - Rhipicephalus microplus (southern cattle tick)
KEGG pathway rmp03440
Organism: Rhipicephalus microplus (southern cattle tick) (Eukaryotes > Animals > other Arthropods > Chelicerates)
Genes are placed on KEGG's reference pathway by orthology. The organism may not use every step.
Class: Genetic Information Processing > Replication and repair

[Interactions and regulation (reference wiring, genes placed by orthology)]
- tefu phosphorylates 119178774 [BRCA1].
- 119178774 [BRCA1] binds 119159974 [BRIP1] and 119186082 [BARD1].
- 119178774 [BRCA1] is linked to 119170089 [BRCA2] and Sem1 (relation type not given).
- 119170089 [BRCA2] binds Sem1.
- rad50 binds mre11.
- 119180594 [BABAM] binds 119166961 [BRE] and 119166880 [BRCC3].

[Genes]
- mtSSB (119161453): single-stranded DNA-binding protein, mitochondrial-like [K03111]
- rad50 (119173584): DNA repair protein RAD50-like [K10866; EC 3.6.-.-]
- mre11 (119179765): double-strand break repair protein MRE11-like [K10865]
- tefu (119173611): serine-protein kinase ATM-like [K04728; EC 2.7.11.1]
- 119178774: LOW QUALITY PROTEIN: uncharacterized protein LOC119178774 [K10605; EC 2.3.2.27]
- 119186082: BRCA1-associated RING domain protein 1-like isoform X1 [K10683]
- 119159974: Fanconi anemia group J protein homolog [K15362; EC 5.6.2.3]
- 119180594: BRISC and BRCA1-A complex member 1-like [K20776]
- 119166961: LOW QUALITY PROTEIN: BRISC and BRCA1-A complex member 2-like [K12173]
- 119166880: LOW QUALITY PROTEIN: lys-63-specific deubiquitinase BRCC36-like [K11864; EC 3.4.19.-]
- 119170089: LOW QUALITY PROTEIN: breast cancer type 2 susceptibility protein homolog [K08775]
- Sem1 (119172079): 26S proteasome complex subunit SEM1-like [K10881]
- 119175118: replication protein A 70 kDa DNA-binding subunit-like [K07466]
- RPA2 (119159764): replication protein A 32 kDa subunit-A-like [K10739]
- 119178071: replication protein A 14 kDa subunit-like [K10740]
- 119178579: replication protein A 14 kDa subunit-like [K10740]
- spn-A (119164013): DNA repair protein RAD51 homolog A-like [K04482]
- 119160002: LOW QUALITY PROTEIN: DNA repair protein RAD51 homolog 3-like [K10870]
- 119164497: LOW QUALITY PROTEIN: DNA repair protein RAD51 homolog 4-like [K10871]
- 119166838: DNA repair protein XRCC3-like [K10880]
- okr (119181097): DNA repair and recombination protein RAD54-like [K10875; EC 5.6.2.-]
- 119184953: LOW QUALITY PROTEIN: DNA repair and recombination protein RAD54B-like [K10877; EC 5.6.2.-]
- 119176775: DNA repair and recombination protein RAD54B-like [K10877; EC 5.6.2.-]
- PolD1 (119185828): DNA polymerase delta catalytic subunit-like [K02327; EC 2.7.7.7]
- 119164966: DNA polymerase delta catalytic subunit-like [K02327; EC 2.7.7.7]
- PolD2 (119179810): DNA polymerase delta subunit 2-like [K02328]
- 119169769: DNA polymerase delta subunit 3-like [K03504]
- Blm (119180313): Bloom syndrome protein homolog [K10901; EC 5.6.2.4]
- Top3alpha (119187900): DNA topoisomerase 3-alpha-like [K03165; EC 5.6.2.1]
- Top3beta (119164480): LOW QUALITY PROTEIN: DNA topoisomerase 3-beta-1-like [K03165; EC 5.6.2.1]
- mus81 (119167197): crossover junction endonuclease MUS81-like [K08991; EC 3.1.22.-]
- 119164795: probable crossover junction endonuclease EME2 [K10882; EC 3.1.22.-]
- mms4 (119179194): crossover junction endonuclease EME1-like [K10882; EC 3.1.22.-]
